Path2Models BMID000000140437: Tropane, piperidine and pyridine alkaloid biosynthesis
Organism: Thermotoga sp. (strain RQ2)
2 reactions and 4 genes.
The model assigns no subsystems; reactions are grouped by the KEGG pathway of their KEGG reaction, so a group may be only a fragment of its pathway. Arrows are two-way because the pipeline did not curate directions.

reaction | equation | compartment | EC | gene rule | PMID
MNXR32168_i: L-Phenylalanine:2-oxoglutarate aminotransferase | 2-oxoglutarate + L-phenylalanine ⇌ keto-phenylpyruvate + L-glutamate | intracellular | 2.6.1.1, 2.6.1.24, 2.6.1.42, 2.6.1.5, 2.6.1.57, 2.6.1.58, 2.6.1.60, 2.6.1.7, 2.6.1.9 | TRQ2_1768 or TRQ2_1136 or TRQ2_1565 or MetaCyc_GH49_1170_MONOMER | -
MNXR8072_i: L-phenylalanine:pyruvate aminotransferase | pyruvate + L-phenylalanine ⇌ keto-phenylpyruvate + L-alanine zwitterion | intracellular | 2.6.1.58 | TRQ2_1136 or TRQ2_1565 or TRQ2_1768 | -

Genes: TRQ2_1768, TRQ2_1136, TRQ2_1565, MetaCyc_GH49_1170_MONOMER